Biosynthesis of vancomycin group antibiotics - Xanthomonas hydrangeae
KEGG pathway xhd01055
Organism: Xanthomonas hydrangeae (Prokaryotes > Bacteria > other Gammaproteobacteria > Xanthomonas)
Derived from the reference map by orthology, which does not show that the pathway is active here.
Class: Metabolism > Metabolism of terpenoids and polyketides

Reactions:
dTDP-glucose => dTDP-4-oxo-6-deoxy-D-glucose. dTDP-glucose <=> dTDP-4-oxo-6-deoxy-D-glucose + H2O (R06513, EC 4.2.1.46). Catalysed by dTDP-glucose 4,6-dehydratase: rffG (LMG31886_36750).
3,5-Dihydroxyphenylglyoxylate => 3,5-Dihydroxy-phenylglycine. 3,5-Dihydroxy-phenylglycine + 2-Oxoglutarate <=> 3,5-Dihydroxyphenylglyoxylate + L-Glutamate (R06634, EC 2.6.1.103). Catalysed by (S)-3,5-dihydroxyphenylglycine transaminase: hpgT (LMG31886_20750).
L-Tyrosine + 4-Hydroxyphenylglyoxylate => 3-(4-Hydroxyphenyl)pyruvate + L-4-Hydroxyphenylglycine. 4-Hydroxyphenylglyoxylate + L-Tyrosine <=> L-4-Hydroxyphenylglycine + 3-(4-Hydroxyphenyl)pyruvate (R06626, EC 2.6.1.103). Catalysed by (S)-3,5-dihydroxyphenylglycine transaminase: hpgT.
